IMP biosynthesis via salvage pathway in Daejeonella lutea

Class: Purine metabolism. Proteins placed by automatic annotation (unreviewed entries).

Sub-pathway: IMP from hypoxanthine
Step 1 of 1: hypoxanthine phosphoribosyltransferase (EC 2.4.2.8). Genes: SAMN05661099_2485 (A0A1T5DNZ7)
  IMP + diphosphate = hypoxanthine + 5-phospho-alpha-D-ribose 1-diphosphate [RHEA:17973]
  GMP + diphosphate = guanine + 5-phospho-alpha-D-ribose 1-diphosphate [RHEA:25424]
